Organism: Daucus carota
Source: MapMan bin assignment (PLAZA 5.0)

Genes assigned to this bin (3):
- DCAR_012354
- DCAR_005759
- DCAR_005760

MapMan bin: Vesicle trafficking > post-Golgi trafficking > vesicle tethering > GARP/EARP complexes > component VPS51/UNH
Identifier: 22.3.4.8.1
Parent bin: Vesicle trafficking > post-Golgi trafficking > vesicle tethering > GARP/EARP complexes
